Glycogen metabolism in Fischerella muscicola CCMEE 5323

Class: Glycan biosynthesis. Proteins placed by automatic annotation (unreviewed entries).

Other members. Genes: CEN44_07505 (A0A2N6K5I1)
